# Lipid metabolism > glycerolipid biosynthesis > phosphatidylethanolamine > CDP-ethanolamine pathway

Organism: Amborella trichopoda
Source: MapMan bin assignment (PLAZA 5.0)

Lipid metabolism > glycerolipid biosynthesis > phosphatidylethanolamine > CDP-ethanolamine pathway > serine decarboxylase (1):
ATR0772G131

Lipid metabolism > glycerolipid biosynthesis > phosphatidylethanolamine > CDP-ethanolamine pathway > ethanolamine kinase (1):
ATR1156G060

Lipid metabolism > glycerolipid biosynthesis > phosphatidylethanolamine > CDP-ethanolamine pathway > CTP:phosphorylethanolamine cytidylyltransferase (2):
ATR0626G162 ATR1127G128

Lipid metabolism > glycerolipid biosynthesis > phosphatidylethanolamine > CDP-ethanolamine pathway > aminoalcohol phosphotransferase (2):
ATR0580G393, ATR0691G169

Identifier: 5.2.4.1
Parent bin: Lipid metabolism > glycerolipid biosynthesis > phosphatidylethanolamine
Child terms with annotated genes: Lipid metabolism > glycerolipid biosynthesis > phosphatidylethanolamine > CDP-ethanolamine pathway > serine decarboxylase (1); Lipid metabolism > glycerolipid biosynthesis > phosphatidylethanolamine > CDP-ethanolamine pathway > ethanolamine kinase (1); Lipid metabolism > glycerolipid biosynthesis > phosphatidylethanolamine > CDP-ethanolamine pathway > CTP:phosphorylethanolamine cytidylyltransferase (2); Lipid metabolism > glycerolipid biosynthesis > phosphatidylethanolamine > CDP-ethanolamine pathway > aminoalcohol phosphotransferase (2)
